Peptidoglycan biosynthesis - Candidatus Vallotia laricis
KEGG pathway vla00550
Organism: Candidatus Vallotia laricis (Prokaryotes > Bacteria > Betaproteobacteria > Vallotiella)
Genes are placed on KEGG's reference pathway by orthology. The organism may not use every step.
Class: Metabolism > Glycan biosynthesis and metabolism

Peptidoglycan is a macromolecule made of long aminosugar strands cross-linked by short peptides. It forms the cell wall in bacteria surrounding the cytoplasmic membrane. The glycan strands are typically comprised of repeating N-acetylglucosamine (GlcNAc) and N-acetylmuramic acid (MurNAc) disaccharides. Each MurNAc is linked to a peptide of three to five amino acid residues. Disaccharide subunits are first assembled on the cytoplasmic side of the bacterial membrane on a polyisoprenoid anchor (lipid I and II). Polymerization of disaccharide subunits by transglycosylases and cross-linking of glycan strands by transpeptidases occur on the other side of the membrane. Bacterial cell wall biosynthesis inhibitors form a major class of antibiotics.

Reactions:
  UDP-N-acetyl-alpha-D-glucosamine => UDP-N-acetyl-3-(1-carboxyvinyl)-D-glucosamine. Phosphoenolpyruvate + UDP-N-acetyl-alpha-D-glucosamine <=> UDP-N-acetyl-3-(1-carboxyvinyl)-D-glucosamine + Orthophosphate (R00660, EC 2.5.1.7). Catalysed by UDP-N-acetylglucosamine 1-carboxyvinyltransferase: murA (GKR41_00096).
  UDP-N-acetyl-3-(1-carboxyvinyl)-D-glucosamine => UDP-N-acetylmuramate. UDP-N-acetylmuramate + NAD+ <=> UDP-N-acetyl-3-(1-carboxyvinyl)-D-glucosamine + NADH + H+ (R03191, EC 1.3.1.98). Catalysed by UDP-N-acetylmuramate dehydrogenase: murB (GKR41_00216).
  UDP-N-acetylmuramate => UDP-N-acetylmuramoyl-L-alanine. ATP + UDP-N-acetylmuramate + L-Alanine <=> ADP + Orthophosphate + UDP-N-acetylmuramoyl-L-alanine (R03193, EC 6.3.2.8). Catalysed by UDP-N-acetylmuramate--alanine ligase: murC (GKR41_00135).
  UDP-N-acetylmuramoyl-L-alanine => UDP-N-acetylmuramoyl-L-alanyl-D-glutamate. ATP + UDP-N-acetylmuramoyl-L-alanine + D-Glutamate <=> ADP + Orthophosphate + UDP-N-acetylmuramoyl-L-alanyl-D-glutamate (R02783, EC 6.3.2.9). Catalysed by UDP-N-acetylmuramoylalanine--D-glutamate ligase: murD (GKR41_00132).
  UDP-N-acetylmuramoyl-L-alanyl-gamma-D-glutamyl-L-lysine + D-Alanyl-D-alanine => UDPMurNAc(oyl-L-Ala-D-gamma-Glu-L-Lys-D-Ala-D-Ala). ATP + UDP-N-acetylmuramoyl-L-alanyl-gamma-D-glutamyl-L-lysine + D-Alanyl-D-alanine <=> ADP + Orthophosphate + UDPMurNAc(oyl-L-Ala-D-gamma-Glu-L-Lys-D-Ala-D-Ala) (R04573, EC 6.3.2.10). Catalysed by UDP-N-acetylmuramoyl-tripeptide--D-alanyl-D-alanine ligase: murF (GKR41_00130).
  UDPMurNAc(oyl-L-Ala-D-gamma-Glu-L-Lys-D-Ala-D-Ala) + di-trans,poly-cis-Undecaprenyl phosphate => MurAc(oyl-L-Ala-D-gamma-Glu-L-Lys-D-Ala-D-Ala)-diphospho-undecaprenol. UDPMurNAc(oyl-L-Ala-D-gamma-Glu-L-Lys-D-Ala-D-Ala) + di-trans,poly-cis-Undecaprenyl phosphate <=> UMP + MurAc(oyl-L-Ala-D-gamma-Glu-L-Lys-D-Ala-D-Ala)-diphospho-undecaprenol (R05629, EC 2.7.8.13). Catalysed by phospho-N-acetylmuramoyl-pentapeptide-transferase: mraY (GKR41_00131).
  MurAc(oyl-L-Ala-D-gamma-Glu-L-Lys-D-Ala-D-Ala)-diphospho-undecaprenol => Undecaprenyl-diphospho-N-acetylmuramoyl-(N-acetylglucosamine)-L-alanyl-gamma-D-glutamyl-L-lysyl-D-alanyl-D-alanine. MurAc(oyl-L-Ala-D-gamma-Glu-L-Lys-D-Ala-D-Ala)-diphospho-undecaprenol + UDP-N-acetyl-alpha-D-glucosamine <=> Undecaprenyl-diphospho-N-acetylmuramoyl-(N-acetylglucosamine)-L-alanyl-gamma-D-glutamyl-L-lysyl-D-alanyl-D-alanine + UDP (R05662, EC 2.4.1.227). Catalysed by UDP-N-acetylglucosamine--N-acetylmuramyl-(pentapeptide) pyrophosphoryl-undecaprenol N-acetylglucosamine transferase: murG (GKR41_00134).
  UDP-N-acetylmuramoyl-L-alanyl-D-glutamate => UDP-N-acetylmuramoyl-L-alanyl-gamma-D-glutamyl-meso-2,6-diaminopimelate. ATP + UDP-N-acetylmuramoyl-L-alanyl-D-glutamate + meso-2,6-Diaminoheptanedioate <=> ADP + Orthophosphate + UDP-N-acetylmuramoyl-L-alanyl-gamma-D-glutamyl-meso-2,6-diaminopimelate (R02788, EC 6.3.2.13). Catalysed by UDP-N-acetylmuramoyl-L-alanyl-D-glutamate--2,6-diaminopimelate ligase: murE (GKR41_00129).
  UDP-N-acetylmuramoyl-L-alanyl-gamma-D-glutamyl-meso-2,6-diaminopimelate + D-Alanyl-D-alanine => UDP-N-acetylmuramoyl-L-alanyl-D-glutamyl-6-carboxy-L-lysyl-D-alanyl-D-alanine. ATP + UDP-N-acetylmuramoyl-L-alanyl-gamma-D-glutamyl-meso-2,6-diaminopimelate + D-Alanyl-D-alanine <=> ADP + Orthophosphate + UDP-N-acetylmuramoyl-L-alanyl-D-glutamyl-6-carboxy-L-lysyl-D-alanyl-D-alanine (R04617, EC 6.3.2.10). Catalysed by UDP-N-acetylmuramoyl-tripeptide--D-alanyl-D-alanine ligase: murF.
  UDP-N-acetylmuramoyl-L-alanyl-D-glutamyl-6-carboxy-L-lysyl-D-alanyl-D-alanine + di-trans,poly-cis-Undecaprenyl phosphate => Undecaprenyl-diphospho-N-acetylmuramoyl-L-alanyl-D-glutamyl-meso-2,6-diaminopimeloyl-D-alanyl-D-alanine. UDP-N-acetylmuramoyl-L-alanyl-D-glutamyl-6-carboxy-L-lysyl-D-alanyl-D-alanine + di-trans,poly-cis-Undecaprenyl phosphate <=> UMP + Undecaprenyl-diphospho-N-acetylmuramoyl-L-alanyl-D-glutamyl-meso-2,6-diaminopimeloyl-D-alanyl-D-alanine (R05630, EC 2.7.8.13). Catalysed by phospho-N-acetylmuramoyl-pentapeptide-transferase: mraY.
  Undecaprenyl-diphospho-N-acetylmuramoyl-L-alanyl-D-glutamyl-meso-2,6-diaminopimeloyl-D-alanyl-D-alanine => Undecaprenyl-diphospho-N-acetylmuramoyl-(N-acetylglucosamine)-L-alanyl-D-glutamyl-meso-2,6-diaminopimeloyl-D-alanyl-D-alanine. Undecaprenyl-diphospho-N-acetylmuramoyl-L-alanyl-D-glutamyl-meso-2,6-diaminopimeloyl-D-alanyl-D-alanine + UDP-N-acetyl-alpha-D-glucosamine <=> Undecaprenyl-diphospho-N-acetylmuramoyl-(N-acetylglucosamine)-L-alanyl-D-glutamyl-meso-2,6-diaminopimeloyl-D-alanyl-D-alanine + UDP (R05032, EC 2.4.1.227). Catalysed by UDP-N-acetylglucosamine--N-acetylmuramyl-(pentapeptide) pyrophosphoryl-undecaprenol N-acetylglucosamine transferase: murG.
  UDP-N-acetyl-3-(1-carboxyvinyl)-D-glucosamine => UDP-N-acetylmuramate. UDP-N-acetylmuramate + NADP+ <=> UDP-N-acetyl-3-(1-carboxyvinyl)-D-glucosamine + NADPH + H+ (R03192, EC 1.3.1.98). Catalysed by UDP-N-acetylmuramate dehydrogenase: murB.
  D-Alanine <=> D-Alanyl-D-alanine. ATP + 2 D-Alanine <=> ADP + Orthophosphate + D-Alanyl-D-alanine (R01150, EC 6.3.2.4). Catalysed by D-alanine-D-alanine ligase: ddl (GKR41_00136).
  trans,trans-Farnesyl diphosphate => di-trans,poly-cis-Undecaprenyl diphosphate. trans,trans-Farnesyl diphosphate + 8 Isopentenyl diphosphate <=> di-trans,poly-cis-Undecaprenyl diphosphate + 8 Diphosphate (R06447, EC 2.5.1.31). Catalysed by undecaprenyl diphosphate synthase: uppS (GKR41_00428).
  di-trans,poly-cis-Undecaprenyl diphosphate => di-trans,poly-cis-Undecaprenyl phosphate. di-trans,poly-cis-Undecaprenyl diphosphate + H2O <=> di-trans,poly-cis-Undecaprenyl phosphate + Orthophosphate (R05627, EC 3.6.1.27). Catalysed by undecaprenyl-diphosphatase: uppP (GKR41_00634).

Other genes on the map:
  mrcA (GKR41_00087): Penicillin-binding protein 1A [K05366; EC 2.4.99.28, 3.4.16.4]
  mrdA (GKR41_00776): Peptidoglycan D,D-transpeptidase MrdA [K05515; EC 3.4.16.4]
  penA (GKR41_00128): putative peptidoglycan D,D-transpeptidase PenA [K03587; EC 3.4.16.4]
  dacA (GKR41_00736): D-alanyl-D-alanine carboxypeptidase DacA [K07258; EC 3.4.16.4]
